L-phenylalanine biosynthesis in Massilia arenae

Class: Amino-acid biosynthesis. Proteins placed by automatic annotation (unreviewed entries).

Sub-pathway: phenylpyruvate from prephenate
Step 1 of 1: prephenate dehydratase (EC 4.2.1.51); chorismate mutase (EC 5.4.99.5). Genes: pheA (FVD38_05560, A0A5C7G5D1)
  prephenate + H(+) = 3-phenylpyruvate + CO2 + H2O [RHEA:21648]
  chorismate = prephenate [RHEA:13897]
